Organism: Homo sapiens

Components:
- FAM193A (Protein FAM193A, UniProt P78312)
- CCDC122 (Coiled-coil domain-containing protein 122, UniProt Q5T0U0)
- CNTRL (Centriolin, UniProt Q7Z7A1)
- SYCE1 (Synaptonemal complex central element protein 1, UniProt Q8N0S2)
- GOLGA1 (Golgin subfamily A member 1, UniProt Q92805)
- CCDC88C (Protein Daple, UniProt Q9P219)

hu.MAP: huMAP3_04194.1
Evidence: machine learning method evidence used in automatic assertion (ECO:0008004)

Complex: Predicted complex CCDC122-CCDC88C-CNTRL-FAM193A and others
Complex Portal accession: CPX-20215